RNA biosynthesis > transcriptional regulation > Homeobox  transcription factor superfamily > transcription factor (NDX)
Amborella trichopoda, MapMan bin assignment (PLAZA 5.0)

Identifier: 15.5.3.11
Parent bin: RNA biosynthesis > transcriptional regulation > Homeobox  transcription factor superfamily

Genes assigned to this bin (1):
- ATR0626G050
